rosmarinic acid biosynthesis I

Organism: Hordeum vulgare subsp. vulgare
Source: BarleyCyc enzyme list, placed on PMN pathways by enzyme name (computationally predicted pathway/genome database)

Identifier: PWY-5048
Pathway class: Rosmarinate Biosynthesis
Part of: superpathway of rosmarinic acid biosynthesis
Linked pathways: L-tyrosine -> rosmarinic acid biosynthesis II -> L-tyrosine biosynthesis II
Expected taxonomic range: Tracheophyta
Expected taxonomic range: Tracheophyta
References: PMID 12482446, 12721853, 16133208, 11943155, 5484678, 15284489

Summary (from the reference record of this pathway):
General background: Rosmarinic acid (RA) is an ester of caffeic acid and 3,4-dihydrophenyllactic acid and is widely spread in species of the Lamiaceae and Boraginaceae [PMID 12482446] but also occurs in lower plants such as ferns and hornworts [PMID 12721853]. Beside rosmarinic acid its 3'-O-β-glucoside (rosmarinic acid 3'-O-β-glucoside) has been identified in the hornwort Anthoceros agrestis [PMID 16133208] accumulating up to 1% of the cell dry weight. Other rosmarinic acid derivatives of biological importance are lithospermic acid, a conjugate of rosmarinic acid and caffeic acid, and lithospermic acid B a dimer of rosmarinic acid [PMID 12482446]. The biosynthesis of rosmarinic acid has been extensively studied for two reasons. Rosmarinic acid has been shown to be a useful compound with regard to medicine virtue and as food additive. In addition, RA is considered as a preformed, constitutively accumulated compound involved in the defense against microbes. The other reason was the challenge to unravel the interesting biosynthesis consisting of two parallel biosynthetic pathways that have to be regulated in a coordinated manner [PMID 11943155]. About the pathway: The first report about the biosynthetic route of rosmarinic acid was published in 1970 [PMID 5484678] demonstrating the involvement of two aromatic amino acids, L-tyrosine and L-phenylalanine in the biogenesis of rosmarinate. Since then the entire pathway has been elucidated, mostly in Coleus blumei (syn. Solenostemon scutellarioides - Lamiaceae family) including most of the involved enzymatic steps. Coumaroyl-CoA is one of the essential components being used for the assembly of rosmarinic acid. It is derived from L-phenylalanine in three well characterized enzymatic steps in plants catalyzed by L-phenylalanine-ammonia-lyase (PAL), cinnamic acid 4-hydroxylase (C4H) and 4-coumaric acid-CoA ligase (4CL) (compare phenylpropanoid biosynthesis, initial reactions). Some of those enzymes have been purified from lower plants like hornworts as well [PMID 12721853] indicating that the general biosynthetic route of rosmarinic acid seems to be identical in higher and lower plants. The other metabolic branch contributing to the biosynthesis of RA originates from L-tyrosine resulting in the formation of 4-hydroxyphenyllactate (4HPL). The two moieties of the parallel pathways are connected by rosmarinic acid synthase (RAS) catalyzing a transesterification reaction. The RAS accepted caffeoyl-CoA and 3,4-dihydroxyphenyllactic acid (DHPL) resulting in the formation of rosmarinic acid. It should be noted that only the R(+)-stereoisomer of 3,4-dihydroxyphenyllactic acid is accepted by the RAS. On the other side 4-coumaroyl-CoA and either DHPL or its monohydroxylated isomer, 4-hydroxyphenyllactic acid (pHPL) was converted to their corresponding coumaroyl-hydroxyphenyllactates. The enzymatic capability of RAS and the precedent enzyme hydroxypuruvate reductase [PMID 15284489] to accept different substrates (mono- or dihydroxylated forms of phenyllactates/phenylacetates) prompted the proposition for a potential second biosynthetic route for RA (rosmarinic acid biosynthesis II). The last steps in this pathway are catalyzed by two cytochrome P450 dependent monooxygenases introducing hydroxyl groups to the 3- and 3'-position of 4-coumaroyl-4'-hydroxyphenyllactate [PMID 11943155]. Whereas the 3-hydroxylation of this hydroxycinnamic acid ester has been established the 3'-hydroxylation has yet to be fully characterized.

Reaction steps:
1. L-phenylalanine => trans-cinnamate + ammonium (EC 4.3.1.25, 4.3.1.24; PHENYLALANINE-AMMONIA-LYASE-RXN)
   enzyme: phenylalanine ammonia-lyase, encoded by HORVU.MOREX.r3.2HG0132700, HORVU.MOREX.r3.2HG0132820, HORVU.MOREX.r3.2HG0137190, HORVU.MOREX.r3.2HG0137220, HORVU.MOREX.r3.2HG0137270, HORVU.MOREX.r3.2HG0137310, HORVU.MOREX.r3.2HG0137360, HORVU.MOREX.r3.1HG0023150, HORVU.MOREX.r3.2HG0182010, HORVU.MOREX.r3.2HG0182020, HORVU.MOREX.r3.6HG0596580, HORVU.MOREX.r3.2HG0182080, HORVU.MOREX.r3.2HG0182090, HORVU.MOREX.r3.3HG0223740
2. H+ + trans-cinnamate + dioxygen + NADPH => H2O + NADP+ + 4-coumarate (EC 1.14.13.11; TRANS-CINNAMATE-4-MONOOXYGENASE-RXN)
   no enzyme is linked to this step in the database
3. 4-coumarate + coenzyme A + ATP => (E)-4-coumaroyl-CoA + AMP + diphosphate (EC 6.2.1.12; 4-COUMARATE--COA-LIGASE-RXN)
   enzyme: 4-coumarate--CoA ligase, encoded by HORVU.MOREX.r3.2HG0119830, HORVU.MOREX.r3.4HG0400840, HORVU.MOREX.r3.5HG0504670, HORVU.MOREX.r3.5HG0504700, HORVU.MOREX.r3.5HG0505490, HORVU.MOREX.r3.7HG0740440, HORVU.MOREX.r3.4HG0410340, HORVU.MOREX.r3.3HG0329220, HORVU.MOREX.r3.6HG0570040, HORVU.MOREX.r3.4HG0341970, HORVU.MOREX.r3.6HG0606110, HORVU.MOREX.r3.2HG0207130, HORVU.MOREX.r3.2HG0215760
4. (R+)-3-(4-hydroxyphenyl)lactate + (E)-4-coumaroyl-CoA => 4-coumaroyl-4'-hydroxyphenyllactate + coenzyme A (EC 2.3.1.-; RXN-7626)
   no enzyme is linked to this step in the database
5. 4-coumaroyl-4'-hydroxyphenyllactate + a reduced [NADPH-hemoprotein reductase] + dioxygen => 4-coumaroyl-3',4'-dihydroxyphenyllactate + an oxidized [NADPH-hemoprotein reductase] + H2O (EC 1.14.14.-; RXN-7630)
   no enzyme is linked to this step in the database
6. 4-coumaroyl-3',4'-dihydroxyphenyllactate + a reduced [NADPH-hemoprotein reductase] + dioxygen => rosmarinate + an oxidized [NADPH-hemoprotein reductase] + H2O (EC 1.14.14.-; RXN-7631)
   no enzyme is linked to this step in the database
7. 4-coumaroyl-4'-hydroxyphenyllactate + a reduced [NADPH-hemoprotein reductase] + dioxygen => caffeoyl-4'-hydroxyphenyllactate + an oxidized [NADPH-hemoprotein reductase] + H2O (EC 1.14.14.-; RXN-7628)
   no enzyme is linked to this step in the database
   follows step 4
8. caffeoyl-4'-hydroxyphenyllactate + a reduced [NADPH-hemoprotein reductase] + dioxygen => rosmarinate + an oxidized [NADPH-hemoprotein reductase] + H2O (EC 1.14.14.-; RXN-7629)
   no enzyme is linked to this step in the database
9. L-tyrosine + 2-oxoglutarate <=> 3-(4-hydroxyphenyl)pyruvate + L-glutamate (EC 2.6.1.1, 2.6.1.57, 2.6.1.5, 2.6.1.27; TYROSINE-AMINOTRANSFERASE-RXN)
   enzyme: tyrosine aminotransferase, encoded by HORVU.MOREX.r3.3HG0240080
10. 3-(4-hydroxyphenyl)pyruvate + NAD(P)H + H+ => (R+)-3-(4-hydroxyphenyl)lactate + NAD(P)+ (EC 1.1.1.237; 1.1.1.222-RXN)
   enzyme: (R+)-3-(4-hydroxyphenyl)lactate:NADP+ oxidoreductase, encoded by HORVU.MOREX.r3.2HG0099910, HORVU.MOREX.r3.3HG0248640

Genes (30): HORVU.MOREX.r3.2HG0132700, HORVU.MOREX.r3.2HG0132820, HORVU.MOREX.r3.2HG0137190, HORVU.MOREX.r3.2HG0137220, HORVU.MOREX.r3.2HG0137270, HORVU.MOREX.r3.2HG0137310, HORVU.MOREX.r3.2HG0137360, HORVU.MOREX.r3.1HG0023150, HORVU.MOREX.r3.2HG0182010, HORVU.MOREX.r3.2HG0182020, HORVU.MOREX.r3.6HG0596580, HORVU.MOREX.r3.2HG0182080, HORVU.MOREX.r3.2HG0182090, HORVU.MOREX.r3.3HG0223740, HORVU.MOREX.r3.2HG0119830, HORVU.MOREX.r3.4HG0400840, HORVU.MOREX.r3.5HG0504670, HORVU.MOREX.r3.5HG0504700, HORVU.MOREX.r3.5HG0505490, HORVU.MOREX.r3.7HG0740440, HORVU.MOREX.r3.4HG0410340, HORVU.MOREX.r3.3HG0329220, HORVU.MOREX.r3.6HG0570040, HORVU.MOREX.r3.4HG0341970, HORVU.MOREX.r3.6HG0606110, HORVU.MOREX.r3.2HG0207130, HORVU.MOREX.r3.2HG0215760, HORVU.MOREX.r3.3HG0240080, HORVU.MOREX.r3.2HG0099910, HORVU.MOREX.r3.3HG0248640
